One subsystem of Gut microbiome atlas model msp_1128, a genome-scale metabolic model of unclassified Agathobaculum (metagenomic species pangenome msp_1128): 4 reactions.
The model file names no subsystems; reactions are grouped by the subsystem or pathway that their identifiers have in BiGG, VMH, KEGG or MetaCyc, so a group may be only a fragment of its pathway.

reaction | equation | compartment | EC | gene rule | PMID
L-Leucine:2-oxoglutarate aminotransferase | 2-Oxoglutarate + L-Leucine <-> L-Glutamate + 4MOP | cytosol | 2.6.1.42, 2.6.1.6, 2.6.1.67 | - | -
L-Valine:2-oxoglutarate aminotransferase | 2-Oxoglutarate + L-Valine <-> L-Glutamate + 3-Methyl-2-oxobutanoate | cytosol | 2.6.1.42, 2.6.1.6 | - | -
L-Isoleucine:2-oxoglutarate aminotransferase | 2-Oxoglutarate + L-Isoleucine <-> L-Glutamate + 3MOP | cytosol | 2.6.1.42 | - | -
L-3-Amino-isobutanoate:2-oxoglutarate aminotransferase | 2-Oxoglutarate + L-3-Amino-isobutyrate <-> L-Glutamate + 3-Oxo-2-methylpropanoate | cytosol | 2.6.1.22 | - | -

Subsystem: Valine, leucine and isoleucine degradation